Beta-alanine biosynthesis in Falco tinnunculus

Class: Amino-acid biosynthesis. Proteins placed by automatic annotation (unreviewed entries).

Member: dihydropyrimidine dehydrogenase (NADP(+)) (EC 1.3.1.2). Genes: ENSFTIG00000010213.1 (A0A8C4URP9)
  5,6-dihydrouracil + NADP(+) = uracil + NADPH + H(+) [RHEA:18093]
  5,6-dihydrothymine + NADP(+) = thymine + NADPH + H(+) [RHEA:58284]
Member: dihydropyrimidine dehydrogenase (NADP(+)) (EC 1.3.1.2). Genes: ENSFTIG00000010213.1 (A0A8C4UTS4)
  5,6-dihydrothymine + NADP(+) = thymine + NADPH + H(+) [RHEA:58284]
  5,6-dihydrouracil + NADP(+) = uracil + NADPH + H(+) [RHEA:18093]
